L-cysteine biosynthesis in Actinoplanes xinjiangensis

Class: Amino-acid biosynthesis. Proteins placed by automatic annotation (unreviewed entries).

Sub-pathway: L-cysteine from L-homocysteine and L-serine
Step 1 of 2: cystathionine beta-synthase (EC 4.2.1.22). Genes: BC793_11874 (A0A316F4U5)
  L-homocysteine + L-serine = L,L-cystathionine + H2O [RHEA:10112]
